Propanoate metabolism - Limnoglobus roseus
KEGG pathway lrs00640
Organism: Limnoglobus roseus (Prokaryotes > Bacteria > Planctomycetota > Limnoglobus)
Genes are placed on KEGG's reference pathway by orthology. The organism may not use every step.
Class: Metabolism > Carbohydrate metabolism

Reactions
- Propenoyl-CoA <=> 3-Hydroxypropionyl-CoA. 3-Hydroxypropionyl-CoA <=> Propenoyl-CoA + H2O (R03045, EC 4.2.1.17). Catalysed by 3-hydroxyacyl-CoA dehydrogenase / enoyl-CoA hydratase / 3-hydroxybutyryl-CoA epimerase: PX52LOC_02896.
- Propanoyl-CoA <=> Propionyladenylate. Propionyladenylate + CoA <=> AMP + Propanoyl-CoA (R00926, EC 6.2.1.1). Catalysed by acetyl-CoA synthetase: PX52LOC_01488.
- Propionyladenylate <=> Propanoate. ATP + Propanoate <=> Diphosphate + Propionyladenylate (R01354, EC 6.2.1.1). Catalysed by acetyl-CoA synthetase: PX52LOC_01488.
- Propanoyl-CoA => 2-Oxobutanoate. 2 Oxidized ferredoxin + 2-Oxobutanoate + CoA <=> 2 Reduced ferredoxin + Propanoyl-CoA + CO2 + 2 H+ (R01199, EC 1.2.7.1). Catalysed by pyruvate ferredoxin oxidoreductase gamma subunit: PX52LOC_02380.
- Thiamin diphosphate + 2-Oxobutanoate => 2-(alpha-Hydroxypropyl)thiamine diphosphate. 2-Oxobutanoate + Thiamin diphosphate <=> 2-(alpha-Hydroxypropyl)thiamine diphosphate + CO2 (R10996, EC 1.2.4.4). Catalysed by 2-oxoisovalerate dehydrogenase E1 component subunit alpha: PX52LOC_01244; 2-oxoisovalerate dehydrogenase E1 component subunit beta: PX52LOC_01246.
- 2-(alpha-Hydroxypropyl)thiamine diphosphate + Enzyme N6-(lipoyl)lysine <=> Enzyme N6-(S-propyldihydrolipoyl)lysine + Thiamin diphosphate (R10997, EC 1.2.4.4). Catalysed by 2-oxoisovalerate dehydrogenase E1 component subunit alpha: PX52LOC_01244; 2-oxoisovalerate dehydrogenase E1 component subunit beta: PX52LOC_01246.
- Enzyme N6-(S-propyldihydrolipoyl)lysine => Enzyme N6-(dihydrolipoyl)lysine + Propanoyl-CoA. Propanoyl-CoA + Enzyme N6-(dihydrolipoyl)lysine <=> CoA + Enzyme N6-(S-propyldihydrolipoyl)lysine (R10998, EC 2.3.1.168). Catalysed by 2-oxoisovalerate dehydrogenase E2 component (dihydrolipoyl transacylase): PX52LOC_01247.
- Enzyme N6-(dihydrolipoyl)lysine => Enzyme N6-(lipoyl)lysine. Enzyme N6-(dihydrolipoyl)lysine + NAD+ <=> Enzyme N6-(lipoyl)lysine + NADH + H+ (R07618, EC 1.8.1.4). Catalysed by dihydrolipoyl dehydrogenase: lpdA_1 (PX52LOC_05462), lpdA_2 (PX52LOC_06032).
- Propanoate <=> Propanoyl phosphate. ATP + Propanoate <=> ADP + Propanoyl phosphate (R01353, EC 2.7.2.1). Catalysed by acetate kinase: PX52LOC_03788, PX52LOC_07448, PX52LOC_07601.
- beta-Alanine <=> 3-Oxopropanoate. beta-Alanine + 2-Oxoglutarate <=> 3-Oxopropanoate + L-Glutamate (R00908, EC 2.6.1.19). Catalysed by 4-aminobutyrate aminotransferase / (S)-3-amino-2-methylpropionate transaminase / 5-aminovalerate transaminase: PX52LOC_02305.
- Acetyl-CoA => Malonyl-CoA. ATP + Acetyl-CoA + HCO3- <=> ADP + Orthophosphate + Malonyl-CoA (R00742, EC 6.4.1.2). Catalysed by acetyl-CoA carboxylase, biotin carboxylase subunit: accC (PX52LOC_02058); acetyl-CoA carboxylase carboxyl transferase subunit alpha: PX52LOC_05506; acetyl-CoA carboxylase carboxyl transferase subunit beta: PX52LOC_01072; acetyl-CoA carboxylase biotin carboxyl carrier protein: PX52LOC_02059.
- Succinate <=> Succinyl-CoA. ATP + Succinate + CoA <=> ADP + Orthophosphate + Succinyl-CoA (R00405, EC 6.2.1.5). Catalysed by succinyl-CoA synthetase alpha subunit: PX52LOC_01595; succinyl-CoA synthetase beta subunit: PX52LOC_01597.

Compounds on the reference map, across all species
Acetyl-CoA; Succinate; Thiamin diphosphate; Malonyl-CoA; Succinyl-CoA; beta-Alanine; Propanoyl-CoA; 2-Oxobutanoate; Glycerone phosphate; Propanoate; (S)-Lactate; 3-Oxopropanoate; (S)-Lactaldehyde; Propanal; Acrylic acid; Methylglyoxal; Propane-1,2-diol; (S)-Methylmalonyl-CoA; Propynoate; Lactoyl-CoA; Propenoyl-CoA; 3-Hydroxypropanoate; (R)-Methylmalonyl-CoA; Methylmalonate; 2-Methylcitrate; beta-Alanyl-CoA; Propanoyl phosphate; (Z)-But-2-ene-1,2,3-tricarboxylate; (2S,3R)-3-Hydroxybutane-1,2,3-tricarboxylate; Hydroxyacetone; 3-Hydroxypropionyl-CoA; Propane-1-ol; Propionyladenylate; 2-Hydroxybutanoic acid; 3-Oxopropionyl-CoA; (S)-Methylmalonate semialdehyde; Enzyme N6-(lipoyl)lysine; Enzyme N6-(dihydrolipoyl)lysine; 2-(alpha-Hydroxypropyl)thiamine diphosphate; Enzyme N6-(S-propyldihydrolipoyl)lysine; 2-Methyl-trans-aconitate

Related pathways
- Glycolysis / Gluconeogenesis; Citrate cycle (TCA cycle); Glycine, serine and threonine metabolism; Cysteine and methionine metabolism; Valine, leucine and isoleucine degradation; beta-Alanine metabolism; Pyruvate metabolism; C5-Branched dibasic acid metabolism; Pantothenate and CoA biosynthesis
